One subsystem of EMBL GEMs Sphingobium phenoxybenzoativorans SC 3, a genome-scale metabolic model of Sphingobium phenoxybenzoativorans SC 3: 3 reactions and 5 genes.
The model file names no subsystems; reactions are grouped by the subsystem or pathway that their identifiers have in BiGG, VMH, KEGG or MetaCyc, so a group may be only a fragment of its pathway.

reaction | equation | compartment | EC | gene rule | PMID
Choline dehydrogenase | Choline + NAD+ -> Betaine aldehyde + H+ + NADH | cytosol | 1.1.1.1 | WP_070152802.1 or WP_070157203.1 or WP_070157614.1 or WP_083276623.1 | -
D amino acid oxidase | D-Alanine + H2O + O2 -> Hydrogen peroxide + Ammonium + Pyruvate | cytosol | 1.4.3.3 | WP_070156591.1 | -
G glutamyltransferase | L-Alanine + Reduced glutathione -> Cys-Gly + 5 L Glutamyl L alanine | cytosol | 2.3.2.2 | - | -

Genes: WP_070152802.1, WP_070157203.1, WP_070157614.1, WP_083276623.1, WP_070156591.1

Subsystem: Other Amino Acid Metabolism